N(7)-methylguanine-tRNA biosynthesis in Acidithiobacillus ferridurans

Class: tRNA modification. Proteins placed by automatic annotation (unreviewed entries).

Member: tRNA (guanine(46)-N(7))-methyltransferase (EC 2.1.1.33). Genes: trmB (AFERRID_11340, A0A2Z6IHR2)
  guanosine(46) in tRNA + S-adenosyl-L-methionine = N(7)-methylguanosine(46) in tRNA + S-adenosyl-L-homocysteine [RHEA:42708]
